Lipoprotein biosynthesis (signal peptide cleavage) in Blautia wexlerae

Class: Protein modification. Proteins placed by automatic annotation (unreviewed entries).

Other members. Genes: lspA (BWLFYP14_02609, A0A564WVA5)
